One subsystem of Paraburkholderia_fungorum_MAG_07__testmultiplegenomes_RAST_fbamodel_SEED_model (TheMEMOLab/SalmonMicrobialGenomeAtlas_SMGA), a genome-scale metabolic model of Paraburkholderia fungorum: 4 reactions and 5 genes.
The model file names no subsystems; reactions are grouped by the subsystem or pathway that their identifiers have in BiGG, VMH, KEGG or MetaCyc, so a group may be only a fragment of its pathway.

- S-Adenosyl-L-methionine + 2-Octaprenyl-3-methyl-5-hydroxy-6-methoxy-1,4-benzoquinol ⇌ S-Adenosyl-homocysteine + H+ + Ubiquinol-8 in the cytosol_0. 5 demethylubiquinone 8 methyltransferase (EC 2.1.1.64), encoded by Paraburkholderia_fungorum_MAG_07__testmultiplegenomes.RAST.CDS.9295.
- S-Adenosyl-L-methionine + 2-Octaprenyl-6-methoxy-1,4-benzoquinol ⇌ S-Adenosyl-homocysteine + H+ + 2-Octaprenyl3-methyl-6-methoxy- 1,4-benzoquinol in the cytosol_0. 2-Octaprenyl-6-methoxy-benzoquinol methylase (EC 2.1.1.201), encoded by Paraburkholderia_fungorum_MAG_07__testmultiplegenomes.RAST.CDS.6037.
- H2O + GTP → Formate + H+ + 7,8-Dihydroneopterin 3'-triphosphate in the cytosol_0. GTP 7,8-8,9-dihydrolase (EC 3.5.4.16), encoded by Paraburkholderia_fungorum_MAG_07__testmultiplegenomes.RAST.CDS.2375 or (Paraburkholderia_fungorum_MAG_07__testmultiplegenomes.RAST.CDS.5100 or Paraburkholderia_fungorum_MAG_07__testmultiplegenomes.RAST.CDS.7875).
- 1-4-Dihydroxy-2-naphthoate + Farnesylfarnesylgeraniol → PPi + 2-Demethylmenaquinol 8 + CO2 in the cytosol_0. 1,4-dihydroxy-2-naphthoate octaprenyltransferase (EC 2.5.1.74), encoded by unknown gene.

Subsystem: superpathway of chorismate metabolism